One subsystem of Path2Models BMID000000142656, a genome-scale metabolic model of Advenella kashmirensis (strain DSM 17095 / LMG 22695 / WT001): 1 reaction and 4 genes.
The model assigns no subsystems; reactions are grouped by the KEGG pathway of their KEGG reaction, so a group may be only a fragment of its pathway. Arrows are two-way because the pipeline did not curate directions.

reaction | equation | compartment | EC | gene rule | PMID
Acetyl-CoA:carbon-dioxide ligase (ADP-forming) | H(+) + malonyl-CoA(5-) + ADP + phosphate <=> acetyl-CoA(4-) + ATP + bicarbonate | intracellular | 6.4.1.2 | TKWG_06285 or TKWG_07625 or TKWG_09720 or TKWG_17005 | -

Subsystem: Tetracycline biosynthesis